Triacylglycerol biosynthesis in Pseudogymnoascus destructans 20631-21

Class: Glycerolipid metabolism. Proteins placed by automatic annotation (unreviewed entries).

Member: diacylglycerol O-acyltransferase (EC 2.3.1.20). Genes: GMDG_07028 (L8FV93)
  an acyl-CoA + a 1,2-diacyl-sn-glycerol = a triacyl-sn-glycerol + CoA [RHEA:10868]
